A KEGG organism pathway
Organism: Cariama cristata (Red-legged seriema) (Eukaryotes > Animals > Birds > Cariamiformes)
Genes are placed on KEGG's reference pathway by orthology. The organism may not use every step.

Reaction sequence 1 (genes listed for only part of it):
(1) Propanoyl-CoA <=> Propenoyl-CoA. Electron-transferring flavoprotein + Propanoyl-CoA <=> Reduced electron-transferring flavoprotein + Propenoyl-CoA (R04432, EC 1.3.8.1). Catalysed by butyryl-CoA dehydrogenase: ACADS (104155091). Alternatively: Propanoyl-CoA + Oxygen <=> Propenoyl-CoA + Hydrogen peroxide (R12356, EC 1.3.3.6). Catalysed by acyl-CoA oxidase: ACOX3 (104165837), ACOX1 (104160036).
(2) Propenoyl-CoA <=> 3-Hydroxypropionyl-CoA. 3-Hydroxypropionyl-CoA <=> Propenoyl-CoA + H2O (R03045, EC 4.2.1.17). Catalysed by enoyl-CoA hydratase / 3-hydroxyacyl-CoA dehydrogenase / 3,2-trans-enoyl-CoA isomerase: EHHADH (104166182); enoyl-CoA hydratase / long-chain 3-hydroxyacyl-CoA dehydrogenase: HADHA (104160439).
(3) 3-Hydroxypropionyl-CoA => 3-Hydroxypropanoate. 3-Hydroxypropanoate + CoA <=> 3-Hydroxypropionyl-CoA + H2O (R03158, EC 3.1.2.4). Catalysed by 3-hydroxyisobutyryl-CoA hydrolase: HIBCH (104158942).
(4) 3-Hydroxypropanoate <=> 3-Oxopropanoate. Reaction R01608. No gene is listed for this step.
(5) 3-Oxopropanoate => Acetyl-CoA. 3-Oxopropanoate + CoA + NAD+ <=> Acetyl-CoA + CO2 + NADH + H+ (R00705, EC 1.2.1.18, 1.2.1.27). Catalysed by malonate-semialdehyde dehydrogenase (acetylating) / methylmalonate-semialdehyde dehydrogenase: ALDH6A1 (104168608). Alternatively: 3-Oxopropanoate + CoA + NADP+ <=> Acetyl-CoA + CO2 + NADPH + H+ (R00706, EC 1.2.1.18). Catalysed by malonate-semialdehyde dehydrogenase (acetylating) / methylmalonate-semialdehyde dehydrogenase: ALDH6A1.

Reaction sequence 2:
(1) Propanoyl-CoA => (S)-Methylmalonyl-CoA. ATP + Propanoyl-CoA + HCO3- <=> ADP + Orthophosphate + (S)-Methylmalonyl-CoA (R01859, EC 6.4.1.3). Catalysed by propionyl-CoA carboxylase alpha subunit: PCCA (104161466).
(2) (S)-Methylmalonyl-CoA <=> (R)-Methylmalonyl-CoA. (R)-Methylmalonyl-CoA <=> (S)-Methylmalonyl-CoA (R02765, EC 5.1.99.1). Catalysed by methylmalonyl-CoA/ethylmalonyl-CoA epimerase: MCEE (104158587).
(3) (R)-Methylmalonyl-CoA <=> Succinyl-CoA (R00833, EC 5.4.99.2). Catalysed by methylmalonyl-CoA mutase: MMUT (104164185).

Further reactions:
  Propanoyl-CoA <=> Propionyladenylate. Propionyladenylate + CoA <=> AMP + Propanoyl-CoA (R00926, EC 6.2.1.1, 6.2.1.17). Catalysed by acetyl-CoA synthetase: ACSS2 (104157397), ACSS1 (104158179); propionyl-CoA synthetase: ACSS3 (104158285).
  Propionyladenylate <=> Propanoate. ATP + Propanoate <=> Diphosphate + Propionyladenylate (R01354, EC 6.2.1.1, 6.2.1.17). Catalysed by acetyl-CoA synthetase: ACSS2, ACSS1; propionyl-CoA synthetase: ACSS3.
  Thiamin diphosphate + 2-Oxobutanoate => 2-(alpha-Hydroxypropyl)thiamine diphosphate. 2-Oxobutanoate + Thiamin diphosphate <=> 2-(alpha-Hydroxypropyl)thiamine diphosphate + CO2 (R10996, EC 1.2.4.4). Catalysed by 2-oxoisovalerate dehydrogenase E1 component subunit beta: BCKDHB (104165765).
  2-(alpha-Hydroxypropyl)thiamine diphosphate + Enzyme N6-(lipoyl)lysine <=> Enzyme N6-(S-propyldihydrolipoyl)lysine + Thiamin diphosphate (R10997, EC 1.2.4.4). Catalysed by 2-oxoisovalerate dehydrogenase E1 component subunit beta: BCKDHB.
  Enzyme N6-(S-propyldihydrolipoyl)lysine => Enzyme N6-(dihydrolipoyl)lysine + Propanoyl-CoA. Propanoyl-CoA + Enzyme N6-(dihydrolipoyl)lysine <=> CoA + Enzyme N6-(S-propyldihydrolipoyl)lysine (R10998, EC 2.3.1.168). Catalysed by 2-oxoisovalerate dehydrogenase E2 component (dihydrolipoyl transacylase): DBT (104168665).
  Enzyme N6-(dihydrolipoyl)lysine => Enzyme N6-(lipoyl)lysine. Enzyme N6-(dihydrolipoyl)lysine + NAD+ <=> Enzyme N6-(lipoyl)lysine + NADH + H+ (R07618, EC 1.8.1.4). Catalysed by dihydrolipoyl dehydrogenase: DLD (104155945).
  beta-Alanine <=> 3-Oxopropanoate. beta-Alanine + 2-Oxoglutarate <=> 3-Oxopropanoate + L-Glutamate (R00908, EC 2.6.1.19). Catalysed by 4-aminobutyrate aminotransferase / (S)-3-amino-2-methylpropionate transaminase: ABAT (104160366).
  Acetyl-CoA => Malonyl-CoA. ATP + Acetyl-CoA + HCO3- <=> ADP + Orthophosphate + Malonyl-CoA (R00742, EC 6.4.1.2). Catalysed by acetyl-CoA carboxylase / biotin carboxylase 2: ACACB (104164563); acetyl-CoA carboxylase / biotin carboxylase 1: 104169304.
  Malonyl-CoA => Acetyl-CoA. Malonyl-CoA <=> Acetyl-CoA + CO2 (R00233, EC 4.1.1.9). Catalysed by malonyl-CoA decarboxylase: MLYCD (104157252).
  (S)-Methylmalonyl-CoA => Propanoyl-CoA. (S)-Methylmalonyl-CoA <=> Propanoyl-CoA + CO2 (R00923, EC 4.1.1.-). Catalysed by ethylmalonyl-CoA/methylmalonyl-CoA decarboxylase: ECHDC1 (104157724).
  (S)-Methylmalonate semialdehyde => Propanoyl-CoA. (S)-Methylmalonate semialdehyde + CoA + NAD+ <=> Propanoyl-CoA + CO2 + NADH + H+ (R00935, EC 1.2.1.27). Catalysed by malonate-semialdehyde dehydrogenase (acetylating) / methylmalonate-semialdehyde dehydrogenase: ALDH6A1.
  Succinate <=> Succinyl-CoA. GTP + Succinate + CoA <=> GDP + Orthophosphate + Succinyl-CoA (R00432, EC 6.2.1.4). Catalysed by succinyl-CoA synthetase alpha subunit: 104165914; succinyl-CoA synthetase beta subunit: SUCLG2 (104165096).
  2-Hydroxybutanoic acid <=> 2-Oxobutanoate. 2-Hydroxybutanoic acid + NAD+ <=> 2-Oxobutanoate + NADH + H+ (R01000, EC 1.1.1.27). Catalysed by L-lactate dehydrogenase: LDHB (104155811), 104167722.

Compounds on the reference map, across all species:
Acetyl-CoA; Succinate; Thiamin diphosphate; Malonyl-CoA; Succinyl-CoA; beta-Alanine; Propanoyl-CoA; 2-Oxobutanoate; Glycerone phosphate; Propanoate; (S)-Lactate; 3-Oxopropanoate; (S)-Lactaldehyde; Propanal; Acrylic acid; Methylglyoxal; Propane-1,2-diol; (S)-Methylmalonyl-CoA; Propynoate; Lactoyl-CoA; Propenoyl-CoA; 3-Hydroxypropanoate; (R)-Methylmalonyl-CoA; Methylmalonate; 2-Methylcitrate; beta-Alanyl-CoA; Propanoyl phosphate; (Z)-But-2-ene-1,2,3-tricarboxylate; (2S,3R)-3-Hydroxybutane-1,2,3-tricarboxylate; Hydroxyacetone; 3-Hydroxypropionyl-CoA; Propane-1-ol; Propionyladenylate; 2-Hydroxybutanoic acid; 3-Oxopropionyl-CoA; (S)-Methylmalonate semialdehyde; Enzyme N6-(lipoyl)lysine; Enzyme N6-(dihydrolipoyl)lysine; 2-(alpha-Hydroxypropyl)thiamine diphosphate; Enzyme N6-(S-propyldihydrolipoyl)lysine; 2-Methyl-trans-aconitate

Name of this pathway: Propanoate metabolism - Cariama cristata (Red-legged seriema)
KEGG pathway ccri00640
Class: Metabolism > Carbohydrate metabolism

Related pathways:
  Glycolysis / Gluconeogenesis; Citrate cycle (TCA cycle); Glycine, serine and threonine metabolism; Cysteine and methionine metabolism; Valine, leucine and isoleucine degradation; beta-Alanine metabolism; Pyruvate metabolism; Pantothenate and CoA biosynthesis
